One subsystem of EMBL GEMs Gordonia sputi NBRC 100414, a genome-scale metabolic model of Gordonia sputi NBRC 100414: 6 reactions and 4 genes.
The model file names no subsystems; reactions are grouped by the subsystem or pathway that their identifiers have in BiGG, VMH, KEGG or MetaCyc, so a group may be only a fragment of its pathway.

reaction | equation | compartment | EC | gene rule | PMID
3-hydroxyacyl-CoA dehydratase (3-hydroxyisobutyryl-CoA) (mitochondria) | H2O + 2-Methylprop-2-enoyl-CoA → (S)-3-Hydroxyisobutyryl-CoA | cytosol | 4.2.1.17 | - | -
2 Methylprop 2 enoyl CoA  2 Methylbut 2 enoyl CoA | H2O + Trans-2-Methylbut-2-enoyl-CoA ⇌ (S)-3-Hydroxy-2-methylbutyryl-CoA | cytosol | 4.2.1.17 | WP_005204741.1 or WP_039857043.1 | -
3 hydroxyacyl CoA dehydrogenase  2 Methylacetoacetyl CoA | NAD+ + (S)-3-Hydroxy-2-methylbutyryl-CoA ⇌ H+ + NADH + 2-Methyl-3-acetoacetyl-CoA | cytosol | 1.1.1.35 | - | -
2-Methylacetyl-CoA thiolase | CoA + 2-Methyl-3-acetoacetyl-CoA → Acetyl-CoA + Propanoyl-CoA | cytosol | 2.3.1.9 | WP_005202096.1 or WP_005209327.1 | -
2-oxoisovalerate dehydrogenase (acylating; 3-methyl-2-oxobutanoate) | 3-Methyl-2-oxobutanoate + CoA + NAD+ → CO2 + NADH + Isobutyryl-CoA | cytosol | 1.2.1.25 | - | -
2-oxoisovalerate dehydrogenase (acylating; 3-methyl-2-oxopentanoate) | (S)-3-Methyl-2-oxopentanoate + CoA + NAD+ → CO2 + NADH + 2-Methylbutanoyl-CoA | cytosol | 1.2.1.25 | - | -

Subsystem: Valine, leucine and isoleucine degradation